Organism: Dendrothele bispora CBS 962.96. Proteins placed by automatic annotation (unreviewed entries).

Member: triose-phosphate isomerase (EC 5.3.1.1). Genes: K435DRAFT_857318 (A0A4S8M6L4)
  D-glyceraldehyde 3-phosphate = dihydroxyacetone phosphate [RHEA:18585]
Member: phosphoenolpyruvate carboxykinase (ATP) (EC 4.1.1.49). Genes: K435DRAFT_848803 (A0A4S8MVI7)
  oxaloacetate + ATP = phosphoenolpyruvate + ADP + CO2 [RHEA:18617]
Member: pyruvate carboxylase (EC 6.4.1.1). Genes: K435DRAFT_972143 (A0A4S8L0Q6)
  hydrogencarbonate + pyruvate + ATP = oxaloacetate + ADP + phosphate + H(+) [RHEA:20844]

Pathway: gluconeogenesis (carbohydrate biosynthesis) in Dendrothele bispora CBS 962.96.
